Organism: Mobiluncus mulieris ATCC 35239. Proteins placed by automatic annotation (unreviewed entries).

Other members. Genes: HMPREF0580_1645 (E0QRY0)

Pathway: GDP-alpha-D-mannose biosynthesis (nucleotide-sugar biosynthesis) in Mobiluncus mulieris ATCC 35239.
